Organism: Paracoccus aestuarii. Proteins placed by automatic annotation (unreviewed entries).

Other members. Genes: D3P06_05775 (A0A418ZYV6)

Pathway: nitrate reduction (assimilation) (nitrogen metabolism) in Paracoccus aestuarii.
